mRNA surveillance pathway - Equus asinus (ass)
KEGG pathway eai03015
Organism: Equus asinus (ass) (Eukaryotes > Animals > Mammals > Perissodactyla)
Derived from the reference map by orthology, which does not show that the pathway is active here.
Class: Genetic Information Processing > Translation

Interactions and regulation (reference wiring, genes placed by orthology):
- Key: -> activation, -| inhibition, => induced expression, =| repressed expression, --- binding, -+- dissociation, ..> indirect effect, -/- lost interaction, ... state change.
- NCBP1 --- NCBP2; UPF1
- NUDT21 --- CPSF6/CPSF7
- CLP1 --- PCF11
- the complex of FIP1L1 + CPSF3 + CPSF2 + CPSF1 + CPSF4L/CPSF4 --- the complex of WDR33 + WDR82 + PPP1CA/PPP1CB/PPP1CC + SSU72 group (SSU72, 106831618 [SSU72], 106831716 [SSU72], 123279030 [SSU72])
- SYMPK --- the complex of CSTF1 + CSTF2/CSTF2T + CSTF3
- MSI2/DAZAP1/MSI1 --- PABPC4 group (PABPC4, PABPC4L, PABPC1L2A, PABPC1L, PABPC1, 106846295 [PABPC], 123282488 [PABPC])
- ETF1 --- the complex of UPF1 + UPF2 + UPF3B/UPF3A
- the complex of UPF1 + UPF2 + UPF3B/UPF3A --- GSPT2/GSPT1/106846361 [ERF3]
- GSPT2/GSPT1/106846361 [ERF3] --- PABPC4 group
- SMG1 --- PPP2CB group (PPP2CB, PPP2CA, PPP2R1A, PPP2R1B, PPP2R2A, PPP2R2B, PPP2R2D, PPP2R2C, PPP2R3A, PPP2R3C, PPP2R3B, PPP2R5A, PPP2R5D, PPP2R5B, PPP2R5E, PPP2R5C); SMG7
- SMG1 -> UPF1 (phosphorylation, binding/association)
- SMG7 --- SMG5; UPF1
- SMG5 --- UPF1
- PPP2CB group --- SMG5; SMG6
- SMG6 --- UPF1
- HBS1L --- PELO

Genes:
- RNMT (106828646): mRNA cap guanine-N7 methyltransferase [K00565; EC 2.1.1.56]
- ETF1 (106839217): eukaryotic peptide chain release factor subunit 1 isoform X1 [K03265]
- GSPT2 (106830348): eukaryotic peptide chain release factor GTP-binding subunit ERF3B [K03267]
- GSPT1 (106846114): eukaryotic peptide chain release factor GTP-binding subunit ERF3A isoform X5 [K03267]
- 106846361: LOW QUALITY PROTEIN: eukaryotic peptide chain release factor GTP-binding subunit ERF3A-like [K03267]
- PPP2R1A (106822667): serine/threonine-protein phosphatase 2A 65 kDa regulatory subunit A alpha isoform [K03456]
- PPP2R1B (106840324): serine/threonine-protein phosphatase 2A 65 kDa regulatory subunit A beta isoform isoform X2 [K03456]
- PPP2R2A (106834013): serine/threonine-protein phosphatase 2A 55 kDa regulatory subunit B alpha isoform isoform X1 [K04354]
- PPP2R2B (106839823): LOW QUALITY PROTEIN: serine/threonine-protein phosphatase 2A 55 kDa regulatory subunit B beta isoform [K04354]
- PPP2R2D (106841056): serine/threonine-protein phosphatase 2A 55 kDa regulatory subunit B delta isoform isoform X1 [K04354]
- PPP2R2C (106844478): protein phosphatase 2, regulatory subunit B, gamma isoform X1 [K04354]
- PPP2CB (106824437): serine/threonine-protein phosphatase 2A catalytic subunit beta isoform [K04382; EC 3.1.3.16]
- PPP2CA (106834655): serine/threonine-protein phosphatase 2A catalytic subunit alpha isoform [K04382; EC 3.1.3.16]
- SYMPK (106843770): symplekin isoform X1 [K06100]
- PPP1CA (106833503): serine/threonine-protein phosphatase PP1-alpha catalytic subunit [K06269; EC 3.1.3.16]
- PPP1CB (106837075): serine/threonine-protein phosphatase PP1-beta catalytic subunit isoform X1 [K06269; EC 3.1.3.16]
- PPP1CC (106842216): serine/threonine-protein phosphatase PP1-gamma catalytic subunit [K06269; EC 3.1.3.16]
- PELO (106828839): protein pelota [K06965]
- SMG1 (106833216): serine/threonine-protein kinase SMG1 isoform X1 [K08873; EC 2.7.11.1]
- SMG6 (106821978): protein SMG6 [K11124; EC 3.1.-.-]
- SMG5 (106828466): protein SMG5 [K11125]
- PPP2R3A (106823181): serine/threonine-protein phosphatase 2A regulatory subunit B'' subunit alpha isoform X2 [K11583]
- PPP2R3C (106838801): serine/threonine-protein phosphatase 2A regulatory subunit B'' subunit gamma isoform X1 [K11583]
- PPP2R3B (106842425): LOW QUALITY PROTEIN: serine/threonine-protein phosphatase 2A regulatory subunit B'' subunit beta [K11583]
- PPP2R5A (106827140): serine/threonine-protein phosphatase 2A 56 kDa regulatory subunit alpha isoform [K11584]
- PPP2R5D (106828716): serine/threonine-protein phosphatase 2A 56 kDa regulatory subunit delta isoform [K11584]
- PPP2R5B (106833607): serine/threonine-protein phosphatase 2A 56 kDa regulatory subunit beta isoform isoform X2 [K11584]
- PPP2R5E (106839145): serine/threonine-protein phosphatase 2A 56 kDa regulatory subunit epsilon isoform isoform X1 [K11584]
- PPP2R5C (106839642): serine/threonine-protein phosphatase 2A 56 kDa regulatory subunit gamma isoform isoform X4 [K11584]
- DDX39B (106825031): spliceosome RNA helicase DDX39B [K12812; EC 5.6.2.7]
- ACIN1 (106840647): apoptotic chromatin condensation inducer in the nucleus [K12875]
- RBM8A (106847654): RNA-binding protein 8A [K12876]
- MAGOH (106833188): protein mago nashi [K12877]
- MAGOHB (106834109): protein mago nashi [K12877]
- ALYREF (106845059): THO complex subunit 4 [K12881]
- NCBP1 (106842939): nuclear cap-binding protein subunit 1 [K12882]
- NCBP2 (106848322): nuclear cap-binding protein subunit 2 [K12883]
- EIF4A3 (106845555): eukaryotic initiation factor 4A-III [K13025; EC 5.6.2.7]
- FUS (106831882): RNA-binding protein FUS isoform X2 [K13098]
- 106838884: RNA-binding protein FUS [K13098]
- PNN (106833066): pinin [K13114]
- PABPC4 (106830588): polyadenylate-binding protein 4 isoform X8 [K13126]
- PABPC4L (106834978): polyadenylate-binding protein 4-like [K13126]
- PABPC1L2A (106836850): polyadenylate-binding protein 1-like 2 [K13126]
- PABPC1L (106843010): LOW QUALITY PROTEIN: polyadenylate-binding protein 1-like [K13126]
- 106846295: LOW QUALITY PROTEIN: polyadenylate-binding protein 1-like [K13126]
- PABPC1 (106847841): polyadenylate-binding protein 1 isoform X1 [K13126]
- 123282488: polyadenylate-binding protein 1-like 2 [K13126]
- SRRM1 (106839957): serine/arginine repetitive matrix protein 1 [K13171]
- RNGTT (106826688): mRNA-capping enzyme isoform X1 [K13917; EC 2.7.7.50, 3.6.1.74]
- NXT2 (106839710): NTF2-related export protein 1/2 [K14285]
- NXT1 (106841798): NTF2-related export protein 1/2 [K14285]
- PYM1 (106841303): partner of Y14 and mago [K14294]
- CASC3 (106826392): protein CASC3 [K14323]
- SAP18 (106828562): histone deacetylase complex subunit SAP18 [K14324]
- RNPS1 (106836243): RNA-binding protein with serine-rich domain 1 [K14325]
- UPF1 (106846482): regulator of nonsense transcripts 1 isoform X1 [K14326; EC 5.6.2.5, 5.6.2.3]
- UPF2 (106836522): regulator of nonsense transcripts 2 [K14327]
- UPF3B (106841510): regulator of nonsense transcripts 3 [K14328]
- UPF3A (106848198): regulator of nonsense transcripts 3 [K14328]
- PAPOLG (106829968): poly(A) polymerase gamma [K14376; EC 2.7.7.19]
- PAPOLA (106832621): poly(A) polymerase alpha [K14376; EC 2.7.7.19]
- PAPOLB (106846346): LOW QUALITY PROTEIN: poly(A) polymerase beta [K14376; EC 2.7.7.19]
- PABPN1L (106828193): polyadenylate-binding protein 2 [K14396]
- PABPN1 (106840641): polyadenylate-binding protein 2 [K14396]
- NUDT21 (106822223): cleavage and polyadenylation specificity factor subunit 5 [K14397]
- CPSF6 (106843577): cleavage and polyadenylation specificity factor subunit 6/7 [K14398]
- CPSF7 (106847569): cleavage and polyadenylation specificity factor subunit 6/7 [K14398]
- CLP1 (106822557): polyribonucleotide 5'-hydroxyl-kinase Clp1 [K14399; EC 2.7.1.78]
- PCF11 (106830615): pre-mRNA cleavage complex 2 protein Pcf11 isoform X1 [K14400]
- CPSF1 (106841865): cleavage and polyadenylation specificity factor subunit 1 [K14401]
- CPSF2 (106825373): cleavage and polyadenylation specificity factor subunit 2 [K14402]
- CPSF3 (106847481): cleavage and polyadenylation specificity factor subunit 3 isoform X1 [K14403; EC 3.1.27.-]
- CPSF4L (106830396): putative cleavage and polyadenylation specificity factor subunit 4-like protein isoform X1 [K14404]
- CPSF4 (106840493): cleavage and polyadenylation specificity factor subunit 4 isoform X1 [K14404]
- FIP1L1 (106839048): pre-mRNA 3'-end-processing factor FIP1 [K14405]
- CSTF1 (106825378): cleavage stimulation factor subunit 1 [K14406]
- CSTF2 (106842898): cleavage stimulation factor subunit 2 [K14407]
- CSTF2T (106847455): cleavage stimulation factor subunit 2 [K14407]
- CSTF3 (106837508): cleavage stimulation factor subunit 3 [K14408]
- SMG7 (106836993): protein SMG7 [K14409]
- MSI2 (106822135): RNA-binding protein Musashi [K14411]
- DAZAP1 (106834184): RNA-binding protein Musashi [K14411]
- MSI1 (106844788): RNA-binding protein Musashi [K14411]
- HBS1L (106837183): elongation factor 1 alpha-like protein [K14416]
- WDR82 (106821739): COMPASS component SWD2 [K14962]
- WDR33 (106828898): polyadenylation factor subunit 2 [K15542]
- 106831618: RNA polymerase II subunit A C-terminal domain phosphatase SSU72-like [K15544; EC 3.1.3.16]
- 106831716: RNA polymerase II subunit A C-terminal domain phosphatase SSU72-like [K15544; EC 3.1.3.16]
- SSU72 (106845226): RNA polymerase II subunit A C-terminal domain phosphatase SSU72 [K15544; EC 3.1.3.16]
- 123279030: RNA polymerase II subunit A C-terminal domain phosphatase SSU72-like [K15544; EC 3.1.3.16]
- 106823438: ATP-dependent RNA helicase DDX19B isoform X1 [K18655; EC 5.6.2.7]
- 106823439: ATP-dependent RNA helicase DDX19A isoform X1 [K18655; EC 5.6.2.7]
- GLE1 (106845431): nucleoporin GLE1 [K18723]
- TARDBP (106836681): TAR DNA-binding protein 43 [K23600]
